# Cellular respiration > tricarboxylic acid cycle > succinate dehydrogenase complex > components > membrane-anchor component SDH3

Organism: Lotus japonicus
Source: MapMan bin assignment (MapMan store resource 543)

Genes assigned to this bin (1):
- lotjagi3g1v0466200

Identifier: 2.3.6.1.3
Parent bin: Cellular respiration > tricarboxylic acid cycle > succinate dehydrogenase complex > components
